1-deoxy-D-xylulose 5-phosphate biosynthesis in Microbacterium lacticum

Class: Metabolic intermediate biosynthesis. Proteins placed by automatic annotation (unreviewed entries).

Sub-pathway: 1-deoxy-D-xylulose 5-phosphate from D-glyceraldehyde 3-phosphate and pyruvate
Step 1 of 1: 1-deoxy-D-xylulose-5-phosphate synthase (EC 2.2.1.7). Genes: dxs (FHX68_0571, A0A4Y3UIC2)
  D-glyceraldehyde 3-phosphate + pyruvate + H(+) = 1-deoxy-D-xylulose 5-phosphate + CO2 [RHEA:12605]
